Pathway: Vitamin B6 metabolism - Oncorhynchus clarkii lewisi (westslope cutthroat trout)
KEGG pathway ocla00750
Organism: Oncorhynchus clarkii lewisi (westslope cutthroat trout) (Eukaryotes > Animals > Fishes > other Teleostei)
Genes are placed on KEGG's reference pathway by orthology. The organism may not use every step.
Class: Metabolism > Metabolism of cofactors and vitamins

[Reactions]
  2-Oxo-3-hydroxy-4-phosphobutanoate <=> O-Phospho-4-hydroxy-L-threonine. O-Phospho-4-hydroxy-L-threonine + 2-Oxoglutarate <=> 2-Oxo-3-hydroxy-4-phosphobutanoate + L-Glutamate (R05085, EC 2.6.1.52). Catalysed by phosphoserine aminotransferase: 139396915, 139396943.
  Pyridoxine phosphate => Pyridoxal phosphate. Pyridoxine phosphate + Oxygen <=> Hydrogen peroxide + Pyridoxal phosphate (R00278, EC 1.4.3.5). Catalysed by pyridoxamine 5'-phosphate oxidase: 139368073, 139376409.
  Pyridoxal => Pyridoxal phosphate. ATP + Pyridoxal <=> ADP + Pyridoxal phosphate (R00174, EC 2.7.1.35). Catalysed by pyridoxine kinase: 139372545, 139380309, 139406044, pdxkb (139413099).
  Pyridoxal phosphate => Pyridoxal. Pyridoxal phosphate + H2O <=> Pyridoxal + Orthophosphate (R00173, EC 3.1.3.74). Catalysed by pyridoxal phosphatase: 139389697, pdxp (139408951); pyridoxal phosphate phosphatase PHOSPHO2: 139372907, 139397121.
  Pyridoxal => 4-Pyridoxate. Pyridoxal + Oxygen + H2O <=> 4-Pyridoxate + Hydrogen peroxide (R01709, EC 1.2.3.1). Catalysed by aldehyde oxidase: aox5 (139373253), aox6 (139413080).
  Pyridoxine <=> Pyridoxal. Pyridoxine + Oxygen <=> Pyridoxal + Hydrogen peroxide (R01711, EC 1.4.3.5). Catalysed by pyridoxamine 5'-phosphate oxidase: 139368073, 139376409.
  Pyridoxine => Pyridoxine phosphate. ATP + Pyridoxine <=> ADP + Pyridoxine phosphate (R01909, EC 2.7.1.35). Catalysed by pyridoxine kinase: 139372545, 139380309, 139406044, pdxkb.
  Pyridoxine phosphate => Pyridoxine. Pyridoxine + Orthophosphate <=> Pyridoxine phosphate + H2O (R01911, EC 3.1.3.74). Catalysed by pyridoxal phosphatase: 139389697, pdxp; pyridoxal phosphate phosphatase PHOSPHO2: 139372907, 139397121.
  Pyridoxamine phosphate => Pyridoxal phosphate. Pyridoxamine phosphate + H2O + Oxygen <=> Pyridoxal phosphate + Ammonia + Hydrogen peroxide (R00277, EC 1.4.3.5). Catalysed by pyridoxamine 5'-phosphate oxidase: 139368073, 139376409.
  Pyridoxamine <=> Pyridoxal. Pyridoxamine + H2O + Oxygen <=> Pyridoxal + Ammonia + Hydrogen peroxide (R01710, EC 1.4.3.5). Catalysed by pyridoxamine 5'-phosphate oxidase: 139368073, 139376409.
  Pyridoxamine => Pyridoxamine phosphate. ATP + Pyridoxamine <=> ADP + Pyridoxamine phosphate (R02493, EC 2.7.1.35). Catalysed by pyridoxine kinase: 139372545, 139380309, 139406044, pdxkb.
  Pyridoxamine phosphate => Pyridoxamine. Pyridoxamine + Orthophosphate <=> Pyridoxamine phosphate + H2O (R02494, EC 3.1.3.74). Catalysed by pyridoxal phosphatase: 139389697, pdxp; pyridoxal phosphate phosphatase PHOSPHO2: 139372907, 139397121.
